RNA polymerase - Pieris napi (green-veined white)
KEGG pathway pnap03020
Organism: Pieris napi (green-veined white) (Eukaryotes > Animals > Insects > Lepidoptera)
Derived from the reference map by orthology, which does not show that the pathway is active here.
Class: Genetic Information Processing > Transcription

[Genes]
RpII140 (125055801): DNA-directed RNA polymerase II subunit RPB2 [K03010; EC 2.7.7.6]
RpII215 (125062562): DNA-directed RNA polymerase II subunit RPB1 [K03006; EC 2.7.7.6]
RpII33 (125054416): DNA-directed RNA polymerase II subunit RPB3 [K03011]
Rpb11 (125054612): DNA-directed RNA polymerase II subunit RPB11 [K03008]
Polr2D (125054187): DNA-directed RNA polymerase II subunit Rpb4 [K03012]
Rpb7 (125054563): DNA-directed RNA polymerase II subunit RPB7 [K03015]
RpII15 (125063638): DNA-directed RNA polymerase II subunit RPB9 [K03017]
Polr2M (125054509): uncharacterized protein LOC125054509 [K21987]
RpIII128 (125053080): DNA-directed RNA polymerase III subunit RPC2 [K03021; EC 2.7.7.6]
Polr3A (125054565): DNA-directed RNA polymerase III subunit RPC1 [K03018; EC 2.7.7.6]
l(2)37Cg (125059064): probable DNA-directed RNA polymerases I and III subunit RPAC2 [K03020]
Polr1C (125049349): DNA-directed RNA polymerases I and III subunit RPAC1 [K03027]
Polr3E (125049805): DNA-directed RNA polymerase III subunit RPC5 [K14721]
Polr3F (125052916): probable DNA-directed RNA polymerase III subunit RPC6 [K03025]
Polr3G (125048585): DNA-directed RNA polymerase III subunit RPC7-like [K03024]
Polr3H (125048777): DNA-directed RNA polymerase III subunit RPC8 isoform X1 [K03022]
125054852: DNA-directed RNA polymerase III subunit RPC9-like [K25304]
Polr3K (125059882): DNA-directed RNA polymerase III subunit RPC10 [K03019]
RpI135 (125063576): DNA-directed RNA polymerase I subunit RPA2 [K03002; EC 2.7.7.6]
RpI1 (125048782): DNA-directed RNA polymerase I subunit RPA1 [K02999; EC 2.7.7.6]
RpI12 (125058047): DNA-directed RNA polymerase I subunit RPA12 [K03000]
Polr1F (125057132): DNA-directed RNA polymerase I subunit RPA43 [K03004]
Rpb5 (125059428): DNA-directed RNA polymerases I, II, and III subunit RPABC1 [K03013]
RpII18 (125053508): DNA-directed RNA polymerases I, II, and III subunit RPABC2 [K03014]
Rpb8 (125058779): DNA-directed RNA polymerases I, II, and III subunit RPABC3 [K03016]
Rpb12 (125054277): DNA-directed RNA polymerases I, II, and III subunit RPABC4 [K03009]
Rpb10 (125057144): DNA-directed RNA polymerases I, II, and III subunit RPABC5 [K03007]
